Pathway: Butanoate metabolism - Clostridium taeniosporum
KEGG pathway ctae00650
Organism: Clostridium taeniosporum (Prokaryotes > Bacteria > Clostridia > Clostridium)
Derived from the reference map by orthology, which does not show that the pathway is active here.
Class: Metabolism > Carbohydrate metabolism

[Reactions]
Acetyl-CoA <=> Acetoacetyl-CoA. 2 Acetyl-CoA <=> CoA + Acetoacetyl-CoA (R00238, EC 2.3.1.9). Catalysed by acetyl-CoA C-acetyltransferase: BGI42_02220.
Acetoacetate => Acetone. Acetoacetate <=> Acetone + CO2 (R01366, EC 4.1.1.4). Catalysed by acetoacetate decarboxylase: BGI42_07960.
Acetoacetyl-CoA <=> Acetoacetate. Acetoacetyl-CoA + Acetate <=> Acetoacetate + Acetyl-CoA (R01359, EC 2.8.3.8). Catalysed by acetate CoA/acetoacetate CoA-transferase alpha subunit: BGI42_07950, BGI42_08435; acetate CoA/acetoacetate CoA-transferase beta subunit: BGI42_07945, BGI42_08430.
Acetone <=> Propan-2-ol. Acetone + NADPH + H+ <=> Propan-2-ol + NADP+ (R01550, EC 1.1.1.80). Catalysed by isopropanol dehydrogenase (NADP+): BGI42_07605.
Pyruvate => Acetyl-CoA. Acetyl-CoA + Formate <=> CoA + Pyruvate (R00212, EC 2.3.1.54). Catalysed by formate C-acetyltransferase: pflB (BGI42_10195).
Pyruvate => (S)-2-Acetolactate. (S)-2-Acetolactate + CO2 <=> 2 Pyruvate (R00226, EC 2.2.1.6). Catalysed by acetolactate synthase I/II/III large subunit: BGI42_13030.
(R)-Acetoin <=> (R,R)-Butane-2,3-diol. (R,R)-Butane-2,3-diol + NAD+ <=> (R)-Acetoin + NADH + H+ (R02946, EC 1.1.1.4). Catalysed by (R,R)-butanediol dehydrogenase / meso-butanediol dehydrogenase / diacetyl reductase: BGI42_03190.
Diacetyl => (R)-Acetoin. (R)-Acetoin + NAD+ <=> Diacetyl + NADH + H+ (R02855, EC 1.1.1.303). Catalysed by (R,R)-butanediol dehydrogenase / meso-butanediol dehydrogenase / diacetyl reductase: BGI42_03190.
Pyruvate => Acetyl-CoA. 2 Reduced ferredoxin + Acetyl-CoA + CO2 + 2 H+ <=> 2 Oxidized ferredoxin + Pyruvate + CoA (R01196, EC 1.2.7.1). Catalysed by pyruvate-ferredoxin/flavodoxin oxidoreductase: nifJ (BGI42_03760), nifJ (BGI42_09010).
Butanal => Butanoyl-CoA. Butanal + CoA + NAD+ <=> Butanoyl-CoA + NADH + H+ (R01172, EC 1.2.1.10). Catalysed by acetaldehyde dehydrogenase / alcohol dehydrogenase: BGI42_08675.
Butanoyl-CoA <=> Butanoylphosphate. Butanoyl-CoA + Orthophosphate <=> CoA + Butanoylphosphate (R01174, EC 2.3.1.19). Catalysed by phosphate butyryltransferase: ptb (BGI42_01355).
Butanoyl-CoA => Crotonoyl-CoA. Butanoyl-CoA + FAD <=> FADH2 + Crotonoyl-CoA (R01175, EC 1.3.8.1). Catalysed by butyryl-CoA dehydrogenase: BGI42_01680.
Butanoyl-CoA <=> Butanoic acid. Butanoyl-CoA + Acetate <=> Butanoic acid + Acetyl-CoA (R01179, EC 2.8.3.8). Catalysed by acetate CoA/acetoacetate CoA-transferase alpha subunit: BGI42_07950, BGI42_08435; acetate CoA/acetoacetate CoA-transferase beta subunit: BGI42_07945, BGI42_08430.
Butanoic acid <=> Butanoylphosphate. ATP + Butanoic acid <=> ADP + Butanoylphosphate (R01688, EC 2.7.2.7). Catalysed by butyrate kinase: buk (BGI42_01360).
Crotonoyl-CoA <=> (S)-3-Hydroxybutanoyl-CoA. (S)-3-Hydroxybutanoyl-CoA <=> Crotonoyl-CoA + H2O (R03026, EC 4.2.1.150). Catalysed by short-chain-enoyl-CoA hydratase: BGI42_01675.
(S)-3-Hydroxybutanoyl-CoA <=> Acetoacetyl-CoA. (S)-3-Hydroxybutanoyl-CoA + NADP+ <=> Acetoacetyl-CoA + NADPH + H+ (R01976, EC 1.1.1.157). Catalysed by 3-hydroxybutyryl-CoA dehydrogenase: BGI42_01695.
Butanal <=> 1-Butanol. Butanal + NADH + H+ <=> 1-Butanol + NAD+ (R03544, EC 1.1.1.-). Catalysed by butanol dehydrogenase: BGI42_09815.
Butanal <=> 1-Butanol. Butanal + NADPH + H+ <=> 1-Butanol + NADP+ (R03545, EC 1.1.1.-). Catalysed by butanol dehydrogenase: BGI42_09815.
meso-2,3-Butanediol <=> (S)-Acetoin. meso-2,3-Butanediol + NAD+ <=> (S)-Acetoin + NADH + H+ (R10504, EC 1.1.1.-). Catalysed by (R,R)-butanediol dehydrogenase / meso-butanediol dehydrogenase / diacetyl reductase: BGI42_03190.
